Organism: Rattus norvegicus (translated from human by orthology)
Evidence: text mining, prediction, high-throughput screens or automatic expansion of pathway diagrams; not curated as such by hand

Text-mined or predicted regulation:
E2f4 regulates transcription of [this gene product] [ENCODE-proximal, HTRIdb, PAZAR, DoRothEA confidence D; PMID 17531812]
Transcription factors without a cited paper, each regulates transcription of [this gene product]: Ets1, Fos, Foxp1, Mitf [PAZAR, DoRothEA confidence D]

Target: Esco2-ps1
Identifier: A0A8I6AEU0